FAD biosynthesis in Paracidovorax konjaci

Class: Cofactor biosynthesis. Proteins placed by automatic annotation (unreviewed entries).

Sub-pathway: FAD from FMN
Step 1 of 1: FAD synthase (EC 2.7.7.2); riboflavin kinase (EC 2.7.1.26). Genes: SAMN04489710_11218 (A0A1I1XB83)
  FMN + ATP + H(+) = FAD + diphosphate [RHEA:17237]
  riboflavin + ATP = FMN + ADP + H(+) [RHEA:14357]
